Organism: Carnobacterium iners. Proteins placed by automatic annotation (unreviewed entries).

Sub-pathway: UMP from uracil
Step 1 of 1: uracil phosphoribosyltransferase (EC 2.4.2.9). Genes: upp (SAMN04488700_1453, A0A1X7N8E6)
  UMP + diphosphate = 5-phospho-alpha-D-ribose 1-diphosphate + uracil [RHEA:13017]

Sub-pathway: UMP from uridine
Step 1 of 1: uridine/cytidine kinase (EC 2.7.1.48). Genes: udk (SAMN04488700_2178, A0A1X7NNJ1)
  uridine + ATP = UMP + ADP + H(+) [RHEA:16825]
  cytidine + ATP = CMP + ADP + H(+) [RHEA:24674]

Pathway: UMP biosynthesis via salvage pathway (pyrimidine metabolism) in Carnobacterium iners.
